Tetrahydrobiopterin biosynthesis in Picathartes gymnocephalus

Class: Cofactor biosynthesis. Proteins placed by automatic annotation (unreviewed entries).

Other members. Genes: Pts (PICGYM_R07424, A0A851B9Z7)
